Organism: Pseudopedobacter saltans DSM 12145. Proteins placed by automatic annotation (unreviewed entries).

Member: mannonate dehydratase (EC 4.2.1.8). Genes: uxuA (Pedsa_2715, F0S6Z4), uxuA (Pedsa_0564, F0S7B8)
  D-mannonate = 2-dehydro-3-deoxy-D-gluconate + H2O [RHEA:20097]
Member: glucuronate isomerase (EC 5.3.1.12). Genes: uxaC (Pedsa_2719, F0S6Z8)
  aldehydo-D-galacturonate = keto-D-tagaturonate [RHEA:27702]
  D-glucuronate = D-fructuronate [RHEA:13049]

Pathway: pentose and glucuronate interconversion (carbohydrate metabolism) in Pseudopedobacter saltans DSM 12145.
